Organism: Caligus rogercresseyi. Proteins placed by automatic annotation (unreviewed entries).

Sub-pathway: AMP from IMP
Step 1 of 2: adenylosuccinate synthase (EC 6.3.4.4). Genes: FKW44_004072 (A0A7T8HLD3)
  IMP + L-aspartate + GTP = N(6)-(1,2-dicarboxyethyl)-AMP + GDP + phosphate + 2 H(+) [RHEA:15753]

Pathway: AMP biosynthesis via de novo pathway (purine metabolism) in Caligus rogercresseyi.
